Organism: Miscanthus sinensis
Source: MapMan bin assignment (PLAZA 5.0)

Genes assigned to this bin (28):
Misin01G393700 Misin01G486100 Misin02G386300 Misin02G462400 Misin02G484300 Misin03G001200 Misin03G204200 Misin05G152100 Misin05G161900 Misin05G331000 Misin06G143100 Misin07G155100 Misin07G230600 Misin11G020500 Misin11G052500 Misin11G180100 Misin11G216400 Misin12G026400 Misin12G026600 Misin12G057100 Misin13G183000 Misin16G084900 Misin17G087000 Misin18G071100 Misin19G161000
MisinT366900 MisinT479800 MisinT544200

MapMan bin: Solute transport > primary active transport > ABC superfamily > ABC1 family > subfamily ABCC transporter
Identifier: 24.1.3.1.2
Parent bin: Solute transport > primary active transport > ABC superfamily > ABC1 family
